Pathway: Ubiquinone and other terpenoid-quinone biosynthesis - Bartonella elizabethae
KEGG pathway bez00130
Organism: Bartonella elizabethae (Prokaryotes > Bacteria > Alphaproteobacteria > Bartonella)
Genes are placed on KEGG's reference pathway by orthology. The organism may not use every step.
Class: Metabolism > Metabolism of cofactors and vitamins

Ubiquinone (UQ), also called coenzyme Q, and plastoquinone (PQ) are electron carriers in oxidative phosphorylation and photosynthesis, respectively. The quinoid nucleus of ubiquinone is derived from the shikimate pathway; 4-hydroxybenzoate is directly formed from chorismate in bacteria, while it can be formed from either chorismate or tyrosine in yeast. The following biosynthesis of terpenoid moiety involves reactions of prenylation, decarboxylation, and three hydroxylations alternating with three methylations. The order of these reactions are somewhat different between bacteria and yeast. Phylloquinone (vitamin K1), menaquinone (vitamin K2), and tocopherol (vitamin E) are fat-soluble vitamins. Phylloquinone is a compound present in all photosynthetic plants serving as a cofactor for photosystem I-mediated electron transport. Menaquinone is an obligatory component of the electron-transfer pathway in bacteria.

Ubiquinone biosynthesis, prokaryotes, chorismate (+ polyprenyl-PP) => ubiquinol (module M00117, partly present):
(1) Chorismate <=> 4-Hydroxybenzoate. 4-Hydroxybenzoate + Pyruvate <=> Chorismate (R01302, EC 4.1.3.40). Catalysed by chorismate lyase: ubiC (NCTC12898_01063).
(2) 4-Hydroxybenzoate + all-trans-Polyprenyl diphosphate => 4-Hydroxy-3-polyprenylbenzoate. all-trans-Polyprenyl diphosphate + 4-Hydroxybenzoate <=> 4-Hydroxy-3-polyprenylbenzoate + Diphosphate (R05000, EC 2.5.1.39). Catalysed by 4-hydroxybenzoate polyprenyltransferase: ubiA (NCTC12898_00280).
(3) 4-Hydroxy-3-polyprenylbenzoate => 2-Polyprenylphenol. Reaction R04985. No gene is listed for this step.
(4) 2-Polyprenylphenol => 2-Polyprenyl-6-hydroxyphenol. Reaction R08768. No gene is listed for this step.
(5) 2-Polyprenyl-6-hydroxyphenol => 2-Polyprenyl-6-methoxyphenol. 2-Polyprenyl-6-hydroxyphenol + S-Adenosyl-L-methionine <=> 2-Polyprenyl-6-methoxyphenol + S-Adenosyl-L-homocysteine (R08769, EC 2.1.1.222). Catalysed by 2-polyprenyl-6-hydroxyphenyl methylase / 3-demethylubiquinone-9 3-methyltransferase: ubiG (NCTC12898_00254).
(6) 2-Polyprenyl-6-methoxyphenol => 2-Methoxy-6-all-trans-polyprenyl-1,4-benzoquinol. 2-Polyprenyl-6-methoxyphenol + Oxygen <=> 2-Methoxy-6-all-trans-polyprenyl-1,4-benzoquinol + H2O (R12658, EC 1.14.13.-). Catalysed by 2-octaprenyl-6-methoxyphenol hydroxylase: ubiF (NCTC12898_00728), ubiH (NCTC12898_01492).
(7) 2-Methoxy-6-all-trans-polyprenyl-1,4-benzoquinol => 5-Methoxy-2-methyl-3-(all-trans-polyprenyl)benzene-1,4-diol. S-Adenosyl-L-methionine + 2-Methoxy-6-all-trans-polyprenyl-1,4-benzoquinol <=> S-Adenosyl-L-homocysteine + 5-Methoxy-2-methyl-3-(all-trans-polyprenyl)benzene-1,4-diol (R09737, EC 2.1.1.201). Catalysed by demethylmenaquinone methyltransferase / 2-methoxy-6-polyprenyl-1,4-benzoquinol methylase: ubiE (NCTC12898_01657).
(8) 5-Methoxy-2-methyl-3-(all-trans-polyprenyl)benzene-1,4-diol => 3-Demethylubiquinol. Reaction R12067. No gene is listed for this step.
(9) 3-Demethylubiquinol => Ubiquinol. S-Adenosyl-L-methionine + 3-Demethylubiquinol <=> S-Adenosyl-L-homocysteine + Ubiquinol (R12657, EC 2.1.1.64). Catalysed by 2-polyprenyl-6-hydroxyphenyl methylase / 3-demethylubiquinone-9 3-methyltransferase: ubiG.

Further reactions:
* Demethylmenaquinol => Menaquinol. Demethylmenaquinol + S-Adenosyl-L-methionine <=> Menaquinol + S-Adenosyl-L-homocysteine (R09736, EC 2.1.1.163). Catalysed by demethylmenaquinone methyltransferase / 2-methoxy-6-polyprenyl-1,4-benzoquinol methylase: ubiE.
* 2-Polyprenyl-6-methoxyphenol + Oxygen <=> 2-Polyprenyl-6-methoxy-1,4-benzoquinone + H2O (R08773, EC 1.14.13.-). Catalysed by 2-octaprenyl-6-methoxyphenol hydroxylase: ubiF, ubiH.
* 2-Polyprenyl-6-methoxy-1,4-benzoquinone + S-Adenosyl-L-methionine <=> 2-Polyprenyl-3-methyl-6-methoxy-1,4-benzoquinone + S-Adenosyl-L-homocysteine (R08774). Catalysed by demethylmenaquinone methyltransferase / 2-methoxy-6-polyprenyl-1,4-benzoquinol methylase: ubiE.
